Threonine biosynthesis in Planctopirus limnophila DSM 3776

Genome GCF_000092105.1 (Planctomycetota); 2 of 3 orthologous groups present.

- SrkA, Homoserine kinase (COG2334; EC 2.7.1.39): PLIM_RS04680 (WP_013109172.1, 422 aa)
  L-homoserine + ATP = O-phospho-L-homoserine + ADP + H(+)
- ThrC, Threonine synthase (COG0498; EC 4.2.3.1): PLIM_RS15230 (WP_013111216.1, 483 aa)
  O-phospho-L-homoserine + H2O = L-threonine + phosphate
Not found in this genome: ThrB (COG0083)
